Nucleotide excision repair - Paenibacillus vortex
KEGG pathway pvo03420
Organism: Paenibacillus vortex (Prokaryotes > Bacteria > Bacilli > Paenibacillus)
Projected from a reference pathway through KEGG orthologs, so not all of it need apply to this organism.
Class: Genetic Information Processing > Replication and repair

[Genes]
  PVOR_02341: transcription-repair coupling factor [K03723; EC 5.6.2.4]
  PVOR_25553: excinuclease ABC, A subunit [K03701]
  PVOR_31584: excinuclease ABC, A subunit [K03701]
  PVOR_31589: excinuclease ABC, B subunit [K03702]
  PVOR_29409: excinuclease ABC, C subunit [K03703]
  PVOR_03615: ATP-dependent DNA helicase UvrD [K03657; EC 5.6.2.4]
  PVOR_05223: UvrD/REP helicase [K03657; EC 5.6.2.4]
  PVOR_23234: hypothetical protein [K03657; EC 5.6.2.4]
  PVOR_31409: ATP-dependent DNA helicase PcrA [K03657; EC 5.6.2.4]
  ligA (PVOR_31404): NAD-dependent DNA ligase LigA [K01972; EC 6.5.1.2]
  PVOR_12085: type III restriction protein res subunit [K10843; EC 5.6.2.4]
  PVOR_00220: DEAD_2 domain protein [K10844; EC 5.6.2.3]
